A KEGG organism pathway
Organism: Oryctolagus cuniculus (rabbit) (Eukaryotes > Animals > Mammals > Lagomorpha)
Projected from a reference pathway through KEGG orthologs, so not all of it need apply to this organism.

## Genes
  IFNG (100008602): interferon gamma [K04687]
  PSMD4 (100328669): proteasome 26S subunit, non-ATPase 4 [K03029]
  PSMB4 (100328673): proteasome subunit beta 4 [K02736; EC 3.4.25.1]
  PSMB5 (100338005): proteasome subunit beta 5 [K02737; EC 3.4.25.1]
  PSMA5 (100338247): proteasome subunit alpha 5 [K02729; EC 3.4.25.1]
  PSMD12 (100338269): proteasome 26S subunit, non-ATPase 12 [K03035]
  PSMA3 (100338517): proteasome subunit alpha 3 [K02727; EC 3.4.25.1]
  PSMA8 (100338566): proteasome subunit alpha 8 [K02731; EC 3.4.25.1]
  PSMD6 (100339067): proteasome 26S subunit, non-ATPase 6 [K03037]
  PSMF1 (100339221): proteasome inhibitor subunit 1 [K06700]
  PSMD14 (100339897): proteasome 26S subunit, non-ATPase 14 [K03030]
  PSME4 (100340473): proteasome activator subunit 4 [K06699]
  PSMC4 (100341658): proteasome 26S subunit, ATPase 4 [K03063]
  PSMB6 (100342149): proteasome subunit beta 6 [K02738; EC 3.4.25.1]
  PSMA4 (100342159): proteasome subunit alpha 4 [K02728; EC 3.4.25.1]
  POMP (100343608): proteasome maturation protein [K11599]
  PSMB1 (100343622): proteasome subunit beta 1 [K02732; EC 3.4.25.1]
  PSME1 (100343673): proteasome activator subunit 1 [K06696]
  PSME2 (100344177): proteasome activator subunit 2 [K06697]
  PSMB11 (100344344): proteasome subunit beta type-11 [K11598; EC 3.4.25.1]
  PSMB9 (100344664): proteasome subunit beta 9 [K02741; EC 3.4.25.1]
  PSMD7 (100345232): proteasome 26S subunit, non-ATPase 7 [K03038]
  PSMD9 (100345290): proteasome 26S subunit, non-ATPase 9 [K06693]
  PSMD2 (100348082): proteasome 26S subunit, non-ATPase 2 [K03028]
  PSMB2 (100348523): proteasome subunit beta 2 [K02734; EC 3.4.25.1]
  PSMB7 (100349446): proteasome subunit beta type-7 [K02739; EC 3.4.25.1]
  PSMC5 (100349785): proteasome 26S subunit, ATPase 5 [K03066]
  PSMC1 (100350591): proteasome 26S subunit, ATPase 1 [K03062]
  100350916: 26S proteasome regulatory subunit T6 [K03066]
  PSMB3 (100351783): proteasome subunit beta 3 [K02735; EC 3.4.25.1]
  PSMB8 (100351918): proteasome subunit beta 8 [K02740; EC 3.4.25.1]
  PSMA1 (100352563): proteasome subunit alpha 1 [K02725; EC 3.4.25.1]
  PSME3 (100352610): proteasome activator subunit 3 [K06698]
  PSMC2 (100352836): proteasome 26S subunit, ATPase 2 [K03061]
  PSMB10 (100353519): proteasome subunit beta 10 [K02733; EC 3.4.25.1]
  PSMD8 (100353595): proteasome 26S subunit, non-ATPase 8 [K03031]
  PSMC6 (100353955): proteasome 26S subunit, ATPase 6 [K03064]
  PSMC3 (100354000): proteasome 26S subunit, ATPase 3 [K03065]
  PSMD11 (100354630): proteasome 26S subunit, non-ATPase 11 [K03036]
  100355217: proteasome subunit alpha type-2-like [K02726; EC 3.4.25.1]
  PSMD13 (100355264): proteasome 26S subunit, non-ATPase 13 [K03039]
  PSMA2 (100355295): proteasome subunit alpha 2 [K02726; EC 3.4.25.1]
  100355680: 26S proteasome regulatory subunit T2 [K03062]
  PSMA6 (100356829): proteasome subunit alpha 6 [K02730; EC 3.4.25.1]
  PSMD3 (100357166): proteasome 26S subunit, non-ATPase 3 [K03033]
  PSMA7 (103347262): proteasome subunit alpha type-7 [K02731; EC 3.4.25.1]
  PSMD1 (103348902): proteasome 26S subunit, non-ATPase 1 [K03032]
  108176933: 26S proteasome complex subunit SEM1-like [K10881]
  108178368: 26S proteasome complex subunit DSS1 [K10881]
  127487016: proteasome subunit alpha type-6-like [K02730; EC 3.4.25.1]
  ADRM1 (127490241): 26S proteasome regulatory subunit N13 [K06691]
  127493554: proteasome activator subunit 3 (PA28 gamma) [K06698]

Name of this pathway: Proteasome - Oryctolagus cuniculus (rabbit)
KEGG pathway ocu03050
Class: Genetic Information Processing > Folding, sorting and degradation

The proteasome is a protein-destroying apparatus involved in many essential cellular functions, such as regulation of cell cycle, cell differentiation, signal transduction pathways, antigen processing for appropriate immune responses, stress signaling, inflammatory responses, and apoptosis. It is capable of degrading a variety of cellular proteins in a rapid and timely fashion and most substrate proteins are modified by ubiquitin before their degradation by the proteasome. The proteasome is a large protein complex consisting of a proteolytic core called the 20S particle and ancillary factors that regulate its activity in various ways. The most common form is the 26S proteasome containing one 20S core particle and two 19S regulatory particles that enable the proteasome to degrade ubiquitinated proteins by an ATP-dependent mechanism. Another form is the immunoproteasome containing two 11S regulatory particles, PA28 alpha and PA28 beta, which are induced by interferon gamma under the conditions of intensified immune response. Other regulatory particles include PA28 gamma and PA200. Although PA28 gamma also belongs to a family of activators of the 20S proteasome, it is localized within the nucleus and forms a homoheptamer. PA28 gamma has been implicated in the regulation of cell cycle progression and apoptosis. PA200 has been identified as a large nuclear protein that stimulates proteasomal hydrolysis of peptides.

## Related pathways
  Ubiquitin mediated proteolysis

## References
  Hirano Y et al. Large- and small-scale purification of mammalian 26S proteasomes. Methods Enzymol 399:227-40 (2005) doi:10.1016/S0076-6879(05)99015-0
  Saeki Y and Tanaka K. Cell biology: two hands for degradation. Nature 453:460-1 (2008) doi:10.1038/453460a
  Smith DM et al. Proteasomes and their associated ATPases: a destructive combination. J Struct Biol 156:72-83 (2006) doi:10.1016/j.jsb.2006.04.012
  Strehl B et al. Interferon-gamma, the functional plasticity of the ubiquitin-proteasome system, and MHC class I antigen processing. Immunol Rev 207:19-30 (2005) doi:10.1111/j.0105-2896.2005.00308.x
  Darwin KH. Prokaryotic ubiquitin-like protein (Pup), proteasomes and pathogenesis. Nat Rev Microbiol 7:485-91 (2009) doi:10.1038/nrmicro2148
  Tomko RJ Jr and Hochstrasser M. Molecular architecture and assembly of the eukaryotic proteasome. Annu Rev Biochem 82:415-45 (2013) doi:10.1146/annurev-biochem-060410-150257
  Budenholzer L et al. Proteasome Structure and Assembly. J Mol Biol 429:3500-3524 (2017) doi:10.1016/j.jmb.2017.05.027
  Cloos J et al. (Immuno)proteasomes as therapeutic target in acute leukemia. Cancer Metastasis Rev 36:599-615 (2017) doi:10.1007/s10555-017-9699-4
  Sakata E et al. Localization of the proteasomal ubiquitin receptors Rpn10 and Rpn13 by electron cryomicroscopy. Proc Natl Acad Sci U S A 109:1479-84 (2012) doi:10.1073/pnas.1119394109
